Organism: Glycine max
Source: MapMan bin assignment (PLAZA 5.0)

Genes assigned to this bin (12):
LOC100784523, LOC100804891, LOC100795722, LOC100798608, LOC100797095, LOC100792777, LOC100783988, LOC100802148, LOC100814081, LOC100786225, LOC100786931, LOC100776908

MapMan bin: Protein modification > phosphorylation > CMGC protein kinase superfamily > protein kinase (DYRK)
Identifier: 18.4.3.3
Parent bin: Protein modification > phosphorylation > CMGC protein kinase superfamily
